Adenosylcobalamin biosynthesis in Paragemmobacter aquarius

Class: Cofactor biosynthesis. Proteins placed by automatic annotation (unreviewed entries).

Sub-pathway: cob(II)yrinate a,c-diamide from precorrin-2 (aerobic route)
Step 9 of 10: hydrogenobyrinic acid a,c-diamide synthase (glutamine-hydrolyzing) (EC 6.3.5.9). Genes: cobB (HYN69_05190, A0A2S0UJJ2), cobB (HYN69_20040, A0A2S0USS8)
  hydrogenobyrinate + 2 L-glutamine + 2 ATP + 2 H2O = hydrogenobyrinate a,c-diamide + 2 L-glutamate + 2 ADP + 2 phosphate + 2 H(+) [RHEA:12544]

Sub-pathway: adenosylcobalamin from cob(II)yrinate a,c-diamide
Step 2 of 7: corrinoid adenosyltransferase (EC 2.5.1.17). Genes: HYN69_01780 (A0A2S0UHW5), cobO (HYN69_05130, A0A2S0UJG8), cobO (HYN69_19290, A0A2S0USU2)
  2 cob(II)yrinate a,c diamide + reduced [electron-transfer flavoprotein] + 2 ATP = 2 adenosylcob(III)yrinate a,c-diamide + 2 triphosphate + oxidized [electron-transfer flavoprotein] + 3 H(+) [RHEA:11528]
  2 cob(II)alamin + reduced [electron-transfer flavoprotein] + 2 ATP = 2 adenosylcob(III)alamin + 2 triphosphate + oxidized [electron-transfer flavoprotein] + 3 H(+) [RHEA:28671]
Step 5 of 7: adenosylcobinamide-phosphate guanylyltransferase (EC 2.7.7.62); adenosylcobinamide kinase (EC 2.7.1.156). Genes: HYN69_15715 (A0A2S0UPL3)
  adenosylcob(III)inamide phosphate + GTP + H(+) = adenosylcob(III)inamide-GDP + diphosphate [RHEA:22712]
  adenosylcob(III)inamide + ATP = adenosylcob(III)inamide phosphate + ADP + H(+) [RHEA:15769]
  adenosylcob(III)inamide + GTP = adenosylcob(III)inamide phosphate + GDP + H(+) [RHEA:15765]
Step 7 of 7: adenosylcobinamide-GDP ribazoletransferase (EC 2.7.8.26). Genes: cobS (HYN69_12450, A0A2S0UN22)
  alpha-ribazole 5'-phosphate + adenosylcob(III)inamide-GDP = adenosylcob(III)alamin 5'-phosphate + GMP + H(+) [RHEA:23560]
  alpha-ribazole + adenosylcob(III)inamide-GDP = adenosylcob(III)alamin + GMP + H(+) [RHEA:16049]

Not placed at a step:
Other members. Genes: cobJ (HYN69_05165, A0A2S0UJH9), HYN69_05155 (A0A2S0UJI0), HYN69_05160 (A0A2S0UJI4), cobM (HYN69_05185, A0A2S0UJI6), HYN69_05175 (A0A2S0UJK9), HYN69_05170 (A0A2S0UJL5), cobQ (HYN69_05120, A0A2S0UR18), cobD (HYN69_14210, A0A2S0URI4), HYN69_19250 (A0A2S0USD3), cobQ (HYN69_19295, A0A2S0USD9), cobM (HYN69_20045, A0A2S0USS7), HYN69_19265 (A0A2S0USS9), HYN69_20055 (A0A2S0UST0), HYN69_19260 (A0A2S0USV0), cobJ (HYN69_19255, A0A2S0USX2)
